One subsystem of EMBL GEMs Prochlorothrix hollandica PCC 9006 CALU 1027, a genome-scale metabolic model of Prochlorothrix hollandica PCC 9006 CALU 1027: 32 reactions and 28 genes.
The model file names no subsystems; reactions are grouped by the subsystem or pathway that their identifiers have in BiGG, VMH, KEGG or MetaCyc, so a group may be only a fragment of its pathway.

1. Adenosylmethionine decarboxylase, EC 4.1.1.50
   S-Adenosyl-L-methionine + H+ => S-Adenosylmethioninamine + CO2  (cytosol)
   Genes: WP_017713028.1

2. Spermidine synthase, EC 2.5.1.16
   S-Adenosylmethioninamine + Putrescine => 5-Methylthioadenosine + H+ + Spermidine  (cytosol)
   Genes: WP_017711247.1

3. 5  methylthioadenosine phosphorylase, EC 2.4.2.28
   5-Methylthioadenosine + Phosphate => Adenine + 5-Methylthio-5-deoxy-D-ribose 1-phosphate  (cytosol)
   Genes: WP_026099245.1

4. 5-methylthioribose-1-phosphate isomerase, EC 5.3.1.23
   5-Methylthio-5-deoxy-D-ribose 1-phosphate <=> 5-Methylthio-5-deoxy-D-ribulose 1-phosphate  (cytosol)
   Genes: WP_017713038.1

5. 5-Methylthio-5-deoxy-D-ribulose 1-phosphate dehydratase, EC 4.2.1.109
   5-Methylthio-5-deoxy-D-ribulose 1-phosphate => H2O + 2,3-diketo-5-methylthio-1-phosphopentane  (cytosol)
   Genes: WP_017711805.1

6. 2 3 diketo 5 methylthio 1 phosphopentane degradation reaction
   3 H2O + 2,3-diketo-5-methylthio-1-phosphopentane => Formate + 6 H+ + Phosphate + 2-keto-4-methylthiobutyrate  (cytosol)

7. 2-keto-4-methylthiobutyrate transamination, EC 2.6.1.5, 2.6.1.57
   L-Glutamate + 2-keto-4-methylthiobutyrate => 2-Oxoglutarate + L-Methionine  (cytosol)

8. 4-aminobutyrate transaminase, EC 2.6.1.19
   4-Aminobutanoate + 2-Oxoglutarate => L-Glutamate + Succinic semialdehyde  (cytosol)
   Genes: WP_026099243.1 or WP_081599500.1

9. N-acetylglutamate synthase, EC 2.3.1.1
   Acetyl-CoA + L-Glutamate => N-Acetyl-L-glutamate + CoA + H+  (cytosol)
   Genes: WP_017713285.1 or WP_081599430.1

10. Acetylglutamate kinase, EC 2.7.2.8
   N-Acetyl-L-glutamate + ATP => N-Acetyl-L-glutamyl 5-phosphate + ADP  (cytosol)
   Genes: WP_044076235.1

11. N-acetyl-g-glutamyl-phosphate reductase, EC 1.2.1.38
   N-Acetyl-L-glutamate 5-semialdehyde + NADP+ + Phosphate <=> N-Acetyl-L-glutamyl 5-phosphate + H+ + NADPH  (cytosol)
   Genes: WP_017710959.1

12. Acetylornithine transaminase, EC 2.6.1.11
   N2-Acetyl-L-ornithine + 2-Oxoglutarate <=> N-Acetyl-L-glutamate 5-semialdehyde + L-Glutamate  (cytosol)
   Genes: WP_081599500.1

13. N-acetylornithine deacetylase
   N-Acetyl-L-glutamate 5-semialdehyde + H2O => Acetate + L-Glutamate 5-semialdehyde  (cytosol)

14. L-glutamate 5-semialdehyde dehydratase (spontaneous)
   L-Glutamate 5-semialdehyde => 1-Pyrroline-5-carboxylate + H+ + H2O  (cytosol)
   Genes: none (spontaneous)

15. 1-pyrroline-5-carboxylate dehydrogenase, EC 1.5.1.12
   1-Pyrroline-5-carboxylate + 2 H2O + NAD+ => L-Glutamate + H+ + NADH  (cytosol)
   Genes: WP_017713352.1

16. Glutamate 5-kinase, EC 2.7.2.11
   ATP + L-Glutamate => ADP + L-Glutamate 5-phosphate  (cytosol)
   Genes: WP_017714706.1

17. Glutamate-5-semialdehyde dehydrogenase, EC 1.2.1.41
   L-Glutamate 5-phosphate + H+ + NADPH => L-Glutamate 5-semialdehyde + NADP+ + Phosphate  (cytosol)
   Genes: WP_017711669.1 or WP_017714408.1

18. Glutamate 5 semialdehyde dehydrogenase, EC 1.2.1.41
   L-Glutamate 5-phosphate + H+ + NADH => L-Glutamate 5-semialdehyde + NAD+ + Phosphate  (cytosol)
   Genes: WP_017711669.1

19. Pyrroline-5-carboxylate reductase, EC 1.5.1.2
   1-Pyrroline-5-carboxylate + 2 H+ + NADPH => NADP+ + L-Proline  (cytosol)
   Genes: WP_044076184.1

20. Proline dehydrogenase, EC 1.5.99.8
   FAD + L-Proline => 1-Pyrroline-5-carboxylate + FADH2 + H+  (cytosol)
   Genes: WP_017713352.1

21. Pyrroline-5-carboxylate reductase(nadh), EC 1.5.99.8
   1-Pyrroline-5-carboxylate + 2 H+ + NADH => NAD+ + L-Proline  (cytosol)
   Genes: WP_044076184.1

22. Succinate-semialdehyde dehydrogenase (NAD), EC 1.2.1.24
   H2O + NAD+ + Succinic semialdehyde => 2 H+ + NADH + Succinate  (cytosol)
   Genes: WP_017713577.1

23. Succinate-semialdehyde dehydrogenase (NADP), EC 1.2.1.79
   H2O + NADP+ + Succinic semialdehyde => 2 H+ + NADPH + Succinate  (cytosol)
   Genes: WP_017711316.1

24. Putrescine Transaminase, EC 2.6.1.82
   2-Oxoglutarate + Putrescine => 4-Aminobutanal + L-Glutamate  (cytosol)

25. Aminobutyraldehyde dehydrogenase, EC 1.2.1.3
   4-Aminobutanal + H2O + NAD+ => 4-Aminobutanoate + 2 H+ + NADH  (cytosol)
   Genes: WP_017711233.1

26. Aminopeptidase (pro-gly)
   H2O + L-Prolinylglycine => Glycine + L-Proline  (cytosol)
   Genes: WP_026099711.1

27. Carbamoyl-phosphate synthase (glutamine-hydrolysing), EC 6.3.5.5
   2 ATP + L-Glutamine + H2O + Bicarbonate => 2 ADP + Carbamoyl phosphate + L-Glutamate + 2 H+ + Phosphate  (cytosol)
   Genes: WP_017712823.1 and WP_017713553.1

28. Ornithine carbamoyltransferase, EC 2.1.3.3
   Carbamoyl phosphate + Ornithine <=> L-Citrulline + H+ + Phosphate  (cytosol)
   Genes: WP_016923621.1

29. Argininosuccinate synthase, EC 6.3.4.5
   L-Aspartate + ATP + L-Citrulline => AMP + N(omega)-(L-Arginino)succinate + H+ + Diphosphate  (cytosol)
   Genes: WP_017714393.1

30. Argininosuccinate lyase, EC 4.3.2.1
   N(omega)-(L-Arginino)succinate <=> L-Arginine + Fumarate  (cytosol)
   Genes: WP_017714584.1

31. Arginine decarboxylase, EC 4.1.1.19
   L-Arginine + H+ => Agmatine + CO2  (cytosol)
   Genes: WP_017713676.1

32. Agmatinase, EC 3.5.3.11
   Agmatine + H2O => Putrescine + Urea  (cytosol)
   Genes: WP_017711105.1 or WP_017714306.1

Subsystem: Arginine and proline metabolism